One subsystem of EMBL GEMs Rhodospira trueperi ATCC 700224, a genome-scale metabolic model of Rhodospira trueperi ATCC 700224: 12 reactions and 9 genes.
The model file names no subsystems; reactions are grouped by the subsystem or pathway that their identifiers have in BiGG, VMH, KEGG or MetaCyc, so a group may be only a fragment of its pathway.

1. Murein D,D-carboxypeptidase (murein5p3p) (periplasm), EC 3.4.16.4
   H2O + Two linked disacharide pentapeptide and tripeptide murein units (uncrosslinked, middle of chain) => D-Alanine + Two linked disacharide tetrapeptide and tripeptide murein units (uncrosslinked, middle of chain)  (periplasm)
   Genes: WP_092781229.1 or WP_092784980.1 or WP_092785886.1

2. Murein L,D-carboxypeptidase (murein4p3p) (periplasm), EC 3.4.17.13
   H2O + Two linked disacharide tetrapeptide and tripeptide murein units (uncrosslinked, middle of chain) => D-Alanine + Two linked disacharide tripeptide murein units (uncrosslinked, middle of chain)  (periplasm)

3. Murein polymerizing transglycosylase
   2 Undecaprenyl-diphospho-N-acetylmuramoyl-(N-acetylglucosamine)-L-ala-D-glu-meso-2,6-diaminopimeloyl-D-ala-D-ala [cytosol] => 2 H+ [cytosol] + 2 Undecaprenyl diphosphate [cytosol] + Two linked disacharide pentapeptide murein units (uncrosslinked, middle of chain) [periplasm]
   Genes: WP_092782616.1 or WP_092784681.1 or WP_092785707.1 or (WP_092783816.1 and WP_092784681.1)

4. Murein crosslinking transpeptidase 1A:(A2pm->D-ala) (periplasm)
   Two linked disacharide pentapeptide murein units (uncrosslinked, middle of chain) => D-Alanine + Two disacharide linked murein units, pentapeptide crosslinked tetrapeptide (A2pm->D-ala) (middle of chain)  (periplasm)
   Genes: WP_092786402.1

5. Murein D,D-carboxypeptidase (murein5px4p) (periplasm), EC 3.4.16.4
   H2O + Two disacharide linked murein units, pentapeptide crosslinked tetrapeptide (A2pm->D-ala) (middle of chain) => D-Alanine + Two disacharide linked murein units, tetrapeptide corsslinked tetrapeptide (A2pm->D-ala) (middle of chain)  (periplasm)
   Genes: WP_092781229.1 or WP_092784980.1 or WP_092785886.1

6. Murein crosslinking transpeptidase 1B:(A2pm->A2pm) (periplasm)
   Two linked disacharide pentapeptide murein units (uncrosslinked, middle of chain) => D-Alanyl-D-alanine + Two disacharide linked murein units, pentapeptide corsslinked tripeptide (A2pm->A2pm) (middle of chain)  (periplasm)
   Genes: WP_092786402.1

7. Murein D,D-carboxypeptidase (murein5p5p) (periplasm), EC 3.4.16.4
   H2O + Two linked disacharide pentapeptide murein units (uncrosslinked, middle of chain) => D-Alanine + Two linked disacharide pentapeptide and tetrapeptide murein units (uncrosslinked, middle of chain)  (periplasm)
   Genes: WP_092781229.1 or WP_092784980.1 or WP_092785886.1

8. Murein D,D-carboxypeptidase (murein5p4p) (periplasm), EC 3.4.16.4
   H2O + Two linked disacharide pentapeptide and tetrapeptide murein units (uncrosslinked, middle of chain) => D-Alanine + Two linked disacharide tetrapeptide murein units (uncrosslinked, middle of chain)  (periplasm)
   Genes: WP_092781229.1 or WP_092784980.1 or WP_092785886.1

9. Murein L,D-carboxypeptidase (murein4p4p) (periplasm), EC 3.4.17.13
   H2O + Two linked disacharide tetrapeptide murein units (uncrosslinked, middle of chain) => D-Alanine + Two linked disacharide tetrapeptide and tripeptide murein units (uncrosslinked, middle of chain)  (periplasm)

10. Murein polymerizing transglycosylase 2 (three linked units)
   Undecaprenyl-diphospho-N-acetylmuramoyl-(N-acetylglucosamine)-L-ala-D-glu-meso-2,6-diaminopimeloyl-D-ala-D-ala [cytosol] + Two linked disacharide pentapeptide murein units (uncrosslinked, middle of chain) [periplasm] => H+ [cytosol] + Undecaprenyl diphosphate [cytosol] + Three linked disacharide pentapeptide murein units (uncrosslinked, middle of chain) [periplasm]
   Genes: WP_092783345.1 or WP_092784681.1 or (WP_092783816.1 and WP_092784681.1)

11. Murein crosslinking transpeptidase 1A:(A2pm->D-ala) (periplasm)
   Three linked disacharide pentapeptide murein units (uncrosslinked, middle of chain) => 2 D-Alanine + Three disacharide linked murein units (pentapeptide crosslinked tetrapeptide (A2pm->D-ala) tetrapeptide corsslinked tetrapeptide (A2pm->D-ala)) (middle of chain)  (periplasm)
   Genes: WP_092786402.1

12. Murein D,D-carboxypeptidase (murein5px4px4p) (periplasm), EC 3.4.16.4
   H2O + Three disacharide linked murein units (pentapeptide crosslinked tetrapeptide (A2pm->D-ala) tetrapeptide corsslinked tetrapeptide (A2pm->D-ala)) (middle of chain) => D-Alanine + Three disacharide linked murein units (tetrapeptide crosslinked tetrapeptide (A2pm->D-ala) & tetrapeptide corsslinked tetrapeptide (A2pm->D-ala)) (middle of chain)  (periplasm)
   Genes: WP_092781229.1 or WP_092784980.1 or WP_092785886.1

Genes: WP_092786402.1, WP_092781229.1, WP_092784980.1, WP_092785886.1, WP_092782616.1, WP_092784681.1, WP_092785707.1, WP_092783816.1, WP_092783345.1

Subsystem: Murein Biosynthesis